# Fatty acid degradation - Azospirillum oryzae
KEGG pathway aoz00071
Organism: Azospirillum oryzae (Prokaryotes > Bacteria > Alphaproteobacteria > Azospirillum)
Genes are placed on KEGG's reference pathway by orthology. The organism may not use every step.
Only part of this genome's gene assignments is listed here.
Class: Metabolism > Lipid metabolism

beta-Oxidation (module M00087, complete in this genome)
Step 1: Palmitoyl-CoA => trans-Hexadec-2-enoyl-CoA. Palmitoyl-CoA + FAD <=> trans-Hexadec-2-enoyl-CoA + FADH2 (R01279, EC 1.3.8.7). Catalysed by acyl-CoA dehydrogenase: HUE56_23905.
Step 2: trans-Hexadec-2-enoyl-CoA <=> (S)-3-Hydroxyhexadecanoyl-CoA. (S)-3-Hydroxyhexadecanoyl-CoA <=> trans-Hexadec-2-enoyl-CoA + H2O (R04738, EC 4.2.1.17). Catalysed by enoyl-CoA hydratase: HUE56_09420.
Step 3: (S)-3-Hydroxyhexadecanoyl-CoA <=> 3-Oxopalmitoyl-CoA. (S)-3-Hydroxyhexadecanoyl-CoA + NAD+ <=> 3-Oxopalmitoyl-CoA + NADH + H+ (R04737, EC 1.1.1.35). Catalysed by 3-hydroxyacyl-CoA dehydrogenase: HUE56_01235, HUE56_28305.
Step 4: 3-Oxopalmitoyl-CoA <=> Tetradecanoyl-CoA + Acetyl-CoA. Tetradecanoyl-CoA + Acetyl-CoA <=> CoA + 3-Oxopalmitoyl-CoA (R03991, EC 2.3.1.16). Catalysed by acetyl-CoA acyltransferase: HUE56_01240.
Step 5: Tetradecanoyl-CoA => trans-Tetradec-2-enoyl-CoA. Tetradecanoyl-CoA + FAD <=> trans-Tetradec-2-enoyl-CoA + FADH2 (R03990, EC 1.3.8.7). Catalysed by acyl-CoA dehydrogenase: HUE56_23905.
Step 6: trans-Tetradec-2-enoyl-CoA <=> (S)-3-Hydroxytetradecanoyl-CoA. (S)-3-Hydroxytetradecanoyl-CoA <=> trans-Tetradec-2-enoyl-CoA + H2O (R04740, EC 4.2.1.17). Catalysed by enoyl-CoA hydratase: HUE56_09420.
Step 7: (S)-3-Hydroxytetradecanoyl-CoA <=> 3-Oxotetradecanoyl-CoA. (S)-3-Hydroxytetradecanoyl-CoA + NAD+ <=> 3-Oxotetradecanoyl-CoA + NADH (R04739, EC 1.1.1.35). Catalysed by 3-hydroxyacyl-CoA dehydrogenase: HUE56_01235, HUE56_28305.
Step 8: 3-Oxotetradecanoyl-CoA <=> Lauroyl-CoA + Acetyl-CoA. Lauroyl-CoA + Acetyl-CoA <=> CoA + 3-Oxotetradecanoyl-CoA (R03858, EC 2.3.1.16). Catalysed by acetyl-CoA acyltransferase: HUE56_01240.
Step 9: Lauroyl-CoA => 2-trans-Dodecenoyl-CoA. Lauroyl-CoA + FAD <=> 2-trans-Dodecenoyl-CoA + FADH2 (R03857, EC 1.3.8.7). Catalysed by acyl-CoA dehydrogenase: HUE56_23905.
Step 10: 2-trans-Dodecenoyl-CoA <=> (S)-3-Hydroxydodecanoyl-CoA. (S)-3-Hydroxydodecanoyl-CoA <=> 2-trans-Dodecenoyl-CoA + H2O (R04170, EC 4.2.1.17). Catalysed by enoyl-CoA hydratase: HUE56_09420.
Step 11: (S)-3-Hydroxydodecanoyl-CoA <=> 3-Oxododecanoyl-CoA. (S)-3-Hydroxydodecanoyl-CoA + NAD+ <=> 3-Oxododecanoyl-CoA + NADH + H+ (R04741, EC 1.1.1.35). Catalysed by 3-hydroxyacyl-CoA dehydrogenase: HUE56_01235, HUE56_28305.
Step 12: 3-Oxododecanoyl-CoA <=> Decanoyl-CoA + Acetyl-CoA. Decanoyl-CoA + Acetyl-CoA <=> CoA + 3-Oxododecanoyl-CoA (R04742, EC 2.3.1.16). Catalysed by acetyl-CoA acyltransferase: HUE56_01240.
Step 13: Decanoyl-CoA => trans-Dec-2-enoyl-CoA. Decanoyl-CoA + FAD <=> trans-Dec-2-enoyl-CoA + FADH2 (R04754, EC 1.3.8.7). Catalysed by acyl-CoA dehydrogenase: HUE56_23905.
Step 14: trans-Dec-2-enoyl-CoA <=> (S)-Hydroxydecanoyl-CoA. (S)-Hydroxydecanoyl-CoA <=> trans-Dec-2-enoyl-CoA + H2O (R04744, EC 4.2.1.17). Catalysed by enoyl-CoA hydratase: HUE56_09420.
Step 15: (S)-Hydroxydecanoyl-CoA <=> 3-Oxodecanoyl-CoA. (S)-Hydroxydecanoyl-CoA + NAD+ <=> 3-Oxodecanoyl-CoA + NADH + H+ (R04743, EC 1.1.1.35). Catalysed by 3-hydroxyacyl-CoA dehydrogenase: HUE56_01235, HUE56_28305.
Step 16: 3-Oxodecanoyl-CoA <=> Octanoyl-CoA + Acetyl-CoA. Octanoyl-CoA + Acetyl-CoA <=> CoA + 3-Oxodecanoyl-CoA (R03778, EC 2.3.1.16). Catalysed by acetyl-CoA acyltransferase: HUE56_01240.
Step 17: Octanoyl-CoA => trans-Oct-2-enoyl-CoA. Octanoyl-CoA + FAD <=> trans-Oct-2-enoyl-CoA + FADH2 (R03777, EC 1.3.8.7). Catalysed by acyl-CoA dehydrogenase: HUE56_23905.
Step 18: trans-Oct-2-enoyl-CoA <=> (S)-3-Hydroxyoctanoyl-CoA. (S)-3-Hydroxyoctanoyl-CoA <=> trans-Oct-2-enoyl-CoA + H2O (R04746, EC 4.2.1.17). Catalysed by enoyl-CoA hydratase: HUE56_09420.
Step 19: (S)-3-Hydroxyoctanoyl-CoA <=> 3-Oxooctanoyl-CoA. (S)-3-Hydroxyoctanoyl-CoA + NAD+ <=> 3-Oxooctanoyl-CoA + NADH + H+ (R04745, EC 1.1.1.35). Catalysed by 3-hydroxyacyl-CoA dehydrogenase: HUE56_01235, HUE56_28305.
Step 20: 3-Oxooctanoyl-CoA <=> Hexanoyl-CoA + Acetyl-CoA. Hexanoyl-CoA + Acetyl-CoA <=> CoA + 3-Oxooctanoyl-CoA (R04747, EC 2.3.1.16). Catalysed by acetyl-CoA acyltransferase: HUE56_01240.
Step 21: Hexanoyl-CoA => trans-Hex-2-enoyl-CoA. Hexanoyl-CoA + FAD <=> trans-Hex-2-enoyl-CoA + FADH2 (R04751, EC 1.3.8.1, 1.3.8.7). Catalysed by butyryl-CoA dehydrogenase: HUE56_26085, HUE56_26865; acyl-CoA dehydrogenase: HUE56_23905.
Step 22: trans-Hex-2-enoyl-CoA <=> (S)-Hydroxyhexanoyl-CoA. (S)-Hydroxyhexanoyl-CoA <=> trans-Hex-2-enoyl-CoA + H2O (R04749, EC 4.2.1.17). Catalysed by enoyl-CoA hydratase: HUE56_09420.
Step 23: (S)-Hydroxyhexanoyl-CoA <=> 3-Oxohexanoyl-CoA. (S)-Hydroxyhexanoyl-CoA + NAD+ <=> 3-Oxohexanoyl-CoA + NADH + H+ (R04748, EC 1.1.1.35). Catalysed by 3-hydroxyacyl-CoA dehydrogenase: HUE56_01235, HUE56_28305.
Step 24: 3-Oxohexanoyl-CoA <=> Butanoyl-CoA + Acetyl-CoA. Acetyl-CoA + Butanoyl-CoA <=> CoA + 3-Oxohexanoyl-CoA (R01177, EC 2.3.1.16, 2.3.1.9). Catalysed by acetyl-CoA C-acetyltransferase: HUE56_02380, HUE56_03245, HUE56_08355, HUE56_13075, HUE56_26860, HUE56_28340; acetyl-CoA acyltransferase: HUE56_01240.
Step 25: Butanoyl-CoA => Crotonoyl-CoA. Butanoyl-CoA + FAD <=> FADH2 + Crotonoyl-CoA (R01175, EC 1.3.8.1, 1.3.8.7). Catalysed by butyryl-CoA dehydrogenase: HUE56_26085, HUE56_26865; acyl-CoA dehydrogenase: HUE56_23905.
Step 26: Crotonoyl-CoA <=> (S)-3-Hydroxybutanoyl-CoA. (S)-3-Hydroxybutanoyl-CoA <=> Crotonoyl-CoA + H2O (R03026, EC 4.2.1.17). Catalysed by enoyl-CoA hydratase: HUE56_09420.
Step 27: (S)-3-Hydroxybutanoyl-CoA <=> Acetoacetyl-CoA. (S)-3-Hydroxybutanoyl-CoA + NAD+ <=> Acetoacetyl-CoA + NADH + H+ (R01975, EC 1.1.1.35). Catalysed by 3-hydroxyacyl-CoA dehydrogenase: HUE56_01235, HUE56_28305.
Step 28: Acetoacetyl-CoA <=> Acetyl-CoA. 2 Acetyl-CoA <=> CoA + Acetoacetyl-CoA (R00238, EC 2.3.1.16, 2.3.1.9). Catalysed by acetyl-CoA C-acetyltransferase: HUE56_02380, HUE56_03245, HUE56_08355, HUE56_13075, HUE56_26860, HUE56_28340; acetyl-CoA acyltransferase: HUE56_01240.

Further reactions
Hexadecanoic acid <=> Palmitoyl-CoA. ATP + Hexadecanoic acid + CoA <=> AMP + Palmitoyl-CoA + Diphosphate (R01280, EC 6.2.1.3). Catalysed by long-chain-fatty-acid---CoA ligase: HUE56_03295, HUE56_16460, HUE56_21555, HUE56_24380, HUE56_25530, HUE56_26945.
Acyl-carrier protein + Long-chain fatty acid <=> Long-chain acyl-[acyl-carrier protein]. ATP + Long-chain fatty acid + Acyl-carrier protein <=> AMP + Diphosphate + Long-chain acyl-[acyl-carrier protein] (R01406, EC 6.2.1.20). Catalysed by acyl-[acyl-carrier-protein]-phospholipid O-acyltransferase / long-chain-fatty-acid--[acyl-carrier-protein] ligase: HUE56_07905.
Glutaryl-CoA => Crotonoyl-CoA. Glutaryl-CoA + FAD <=> FADH2 + Crotonoyl-CoA + CO2 (R02487, EC 1.3.8.6). Catalysed by glutaryl-CoA dehydrogenase: HUE56_06805.
Primary alcohol <=> Aldehyde. Primary alcohol + NAD+ <=> Aldehyde + NADH + H+ (R00623, EC 1.1.1.1). Catalysed by alcohol dehydrogenase: HUE56_01345; S-(hydroxymethyl)glutathione dehydrogenase / alcohol dehydrogenase: HUE56_02875; acetaldehyde dehydrogenase / alcohol dehydrogenase: adhE (HUE56_25325).
Aldehyde <=> Fatty acid. Aldehyde + NAD+ + H2O <=> Fatty acid + NADH + H+ (R00631, EC 1.2.1.3). Catalysed by aldehyde dehydrogenase (NAD+): HUE56_02245, HUE56_23330.

Modules complete in this genome
beta-Oxidation, acyl-CoA synthesis (M00086)
beta-Oxidation (M00087)
